L-threonine biosynthesis in Mesorhizobium metallidurans STM 2683

Class: Amino-acid biosynthesis. Proteins placed by automatic annotation (unreviewed entries).

Sub-pathway: L-threonine from L-aspartate
Step 1 of 5: aspartate kinase (EC 2.7.2.4). Genes: lysC (MESS2_1510022, M5ELZ6)
  L-aspartate + ATP = 4-phospho-L-aspartate + ADP [RHEA:23776]
Step 2 of 5: aspartate-semialdehyde dehydrogenase (EC 1.2.1.11). Genes: asd (MESS2_1270047, M5EJ41)
  L-aspartate 4-semialdehyde + phosphate + NADP(+) = 4-phospho-L-aspartate + NADPH + H(+) [RHEA:24284]
Step 4 of 5: homoserine kinase (EC 2.7.1.39). Genes: thrB (MESS2_110078, M5EHN7)
  L-homoserine + ATP = O-phospho-L-homoserine + ADP + H(+) [RHEA:13985]
Step 5 of 5: threonine synthase (EC 4.2.3.1). Genes: thrC (MESS2_110090, M5EHC2)
  O-phospho-L-homoserine + H2O = L-threonine + phosphate [RHEA:10840]

Not placed at a step:
Other members. Genes: hom (MESS2_520006, M5ESU3)
